Pathway: Glycerophospholipid metabolism - Paenibacillus barcinonensis
KEGG pathway pbac00564
Organism: Paenibacillus barcinonensis (Prokaryotes > Bacteria > Bacilli > Paenibacillus)
Projected from a reference pathway through KEGG orthologs, so not all of it need apply to this organism.
Class: Metabolism > Lipid metabolism

[Phosphatidylethanolamine (PE) biosynthesis, PA => PS => PE (module M00093, complete in this genome)]
1) Phosphatidate => CDP-diacylglycerol. CTP + Phosphatidate <=> Diphosphate + CDP-diacylglycerol (R01799, EC 2.7.7.41). Catalysed by phosphatidate cytidylyltransferase: HUB98_28155.
2) CDP-diacylglycerol => Phosphatidylserine. CDP-diacylglycerol + L-Serine <=> CMP + Phosphatidylserine (R01800, EC 2.7.8.8). Catalysed by CDP-diacylglycerol---serine O-phosphatidyltransferase: pssA (HUB98_13020), pssA (HUB98_13815).
3) Phosphatidylserine => Phosphatidylethanolamine. Phosphatidylserine <=> Phosphatidylethanolamine + CO2 (R02055, EC 4.1.1.65). Catalysed by phosphatidylserine decarboxylase: psd (HUB98_11535).

[Further reactions]
* 1,2-Diacyl-sn-glycerol => Phosphatidate. ATP + 1,2-Diacyl-sn-glycerol <=> ADP + Phosphatidate (R02240, EC 2.7.1.107). Catalysed by diacylglycerol kinase (ATP): HUB98_21055.
* sn-Glycero-3-phosphocholine => sn-Glycerol 3-phosphate + Choline. sn-Glycero-3-phosphocholine + H2O <=> Choline + sn-Glycerol 3-phosphate (R01030, EC 3.1.4.46). Catalysed by glycerophosphoryl diester phosphodiesterase: HUB98_26990, HUB98_01970, HUB98_07835.
* sn-Glycerol 3-phosphate <=> Glycerone phosphate. sn-Glycerol 3-phosphate + NAD+ <=> Glycerone phosphate + NADH + H+ (R00842, EC 1.1.1.94). Catalysed by glycerol-3-phosphate dehydrogenase (NAD(P)+): HUB98_05075.
* 1-Acyl-sn-glycerol 3-phosphate => Phosphatidate. Phosphatidate + CoA <=> 1-Acyl-sn-glycerol 3-phosphate + Acyl-CoA (R02241, EC 2.3.1.51). Catalysed by 1-acyl-sn-glycerol-3-phosphate acyltransferase: HUB98_05095.
* sn-Glycerol 1-phosphate => Heptaprenylglyceryl phosphate. sn-Glycerol 1-phosphate + all-trans-Heptaprenyl diphosphate <=> Heptaprenylglyceryl phosphate + Diphosphate (R12699, EC 2.5.1.-). Catalysed by heptaprenylglyceryl phosphate synthase: HUB98_13890.
* Heptaprenylglycerol => Diacetylheptaprenylglycerol. Heptaprenylglycerol + 2 Acetyl-CoA <=> Diacetylheptaprenylglycerol + 2 CoA (R12701, EC 2.3.1.-). Catalysed by heptaprenylglycerol acetyltransferase: HUB98_17825.
* sn-Glycerol 3-phosphate <=> Glycerone phosphate. sn-Glycerol 3-phosphate + NADP+ <=> Glycerone phosphate + NADPH + H+ (R00844, EC 1.1.1.94). Catalysed by glycerol-3-phosphate dehydrogenase (NAD(P)+): HUB98_05075.
* sn-Glycerol 3-phosphate <=> Glycerone phosphate. sn-Glycerol 3-phosphate + FAD <=> Glycerone phosphate + FADH2 (R00848, EC 1.1.5.3). Catalysed by glycerol-3-phosphate dehydrogenase: HUB98_15300.
* sn-Glycerol 3-phosphate => 1-Acyl-sn-glycerol 3-phosphate. Acyl phosphate + sn-Glycerol 3-phosphate <=> 1-Acyl-sn-glycerol 3-phosphate + Orthophosphate (R12241, EC 2.3.1.275). Catalysed by acyl phosphate:glycerol-3-phosphate acyltransferase: plsY (HUB98_05080).
* sn-Glycero-3-phosphoethanolamine => Ethanolamine + sn-Glycerol 3-phosphate. sn-Glycero-3-phosphoethanolamine + H2O <=> Ethanolamine + sn-Glycerol 3-phosphate (R01470, EC 3.1.4.46). Catalysed by glycerophosphoryl diester phosphodiesterase: HUB98_26990, HUB98_01970, HUB98_07835.
* CDP-diacylglycerol => Phosphatidylglycerophosphate. CDP-diacylglycerol + sn-Glycerol 3-phosphate <=> CMP + Phosphatidylglycerophosphate (R01801, EC 2.7.8.5). Catalysed by CDP-diacylglycerol---glycerol-3-phosphate 3-phosphatidyltransferase: pgsA (HUB98_28335).
* Phosphatidylglycerophosphate => Phosphatidylglycerol. Phosphatidylglycerophosphate + H2O <=> Phosphatidylglycerol + Orthophosphate (R02029, EC 3.1.3.27). Catalysed by phosphatidylglycerophosphatase C: HUB98_08040.
* Phosphatidylglycerol => Cardiolipin. 2 Phosphatidylglycerol <=> Cardiolipin + Glycerol (R07390, EC 2.7.8.-). Catalysed by cardiolipin synthase A/B: cls (HUB98_23270), cls (HUB98_14115).

[Modules complete in this genome]
* Phosphatidylethanolamine (PE) biosynthesis, PA => PS => PE (M00093)
